Organism: Pyruvatibacter mobilis. Proteins placed by automatic annotation (unreviewed entries).

Other members. Genes: GTQ45_04925 (A0A845Q9U4)

Pathway: S-adenosyl-L-methionine biosynthesis (amino-acid biosynthesis) in Pyruvatibacter mobilis.
